superpathway of plastoquinol biosynthesis

Organism: Eutrema salsugineum
Source: EsalsugineumCyc enzyme list, placed on PMN pathways by enzyme name (computationally predicted pathway/genome database)

Identifier: PWY-5864
Synonyms: superpathway of plastoquinone biosynthesis
Pathway class: Plastoquinol Biosynthesis
Sub-pathways: 4-hydroxyphenylpyruvate biosynthesis; nonaprenyl diphosphate biosynthesis I; plastoquinol-9 biosynthesis I
Linked pathways: L-tyrosine -> L-tyrosine Biosynthesis; geranyl diphosphate -> geranyl diphosphate biosynthesis; (2E,6E)-farnesyl diphosphate -> trans, trans-farnesyl diphosphate biosynthesis; chorismate -> chorismate biosynthesis I
Evidence in the reference record: computational

Summary (from the reference record of this pathway):
Plastoquinone, like ubiquinone, is a benzoquinone electron carrier. Plastoquinone is a member of the photosynthetic electron transport chain and is also a cofactor involved in the desaturation of phytoene in the synthesis of carotenoid, a photosynthetic pigment. It is found in higher plants, cyanobacteria and red, brown and green algae. Plastoquinone was isolated originally in in 1946 from alfalfa, but wasn't identified at the time. It was rediscovered in 1959 and its structure described in the same year (see [PMID 7022156]). The committed step in plastoquinone biosynthesis is condensation of homogentisate (providing the aromatic head) and solanesyl pyrophosphate (providing the hydrophobic prenyl tail). An analogous reaction is found in the pathway for vitamin E biosynthesis. There is some indication that the pathway for plastoquinone biosynthesis in cyanobacteria may be different than that of plants. Inactivation of the cyanobacterial 4-hydroxyphenylpyruvate dioxygenase, which catalyzes the conversion of p-hydroxyphenylpyruvate to homogentisate, while abolishing tocopherol biosynthesis, had no effect on the synthesis of plastoquinone [PMID 12123828]. This finding suggests that plastoquinone may be synthesized in cyanobacteria by a different pathway. However, such an alternative pathway has not been described.

Steps:
[4-hydroxyphenylpyruvate biosynthesis]
1. L-tyrosine + 2-oxoglutarate <=> 3-(4-hydroxyphenyl)pyruvate + L-glutamate (EC 2.6.1.1, 2.6.1.57, 2.6.1.5, 2.6.1.27; TYROSINE-AMINOTRANSFERASE-RXN)
   enzyme: tyrosine aminotransferase, encoded by THHALV10013322M.G, THHALV10013642M.G, THHALV10004290M.G, THHALV10018674M.G, THHALV10002017M.G, THHALV10018719M.G
[nonaprenyl diphosphate biosynthesis I]
2. geranyl diphosphate + 7 3-methylbut-3-en-1-yl diphosphate => all-trans-nonaprenyl diphosphate + 7 diphosphate (EC 2.5.1.84; TRANS-OCTAPRENYLTRANSTRANSFERASE-RXN)
   enzyme: solanesyl diphosphate synthase, encoded by THHALV10007715M.G, THHALV10018616M.G
[plastoquinol-9 biosynthesis I]
3. 3-(4-hydroxyphenyl)pyruvate + dioxygen => CO2 + homogentisate (EC 1.13.11.27; 4-HYDROXYPHENYLPYRUVATE-DIOXYGENASE-RXN)
   enzyme: 4-hydroxyphenylpyruvate dioxygenase, encoded by THHALV10007634M.G
4. all-trans-nonaprenyl diphosphate + homogentisate + H+ => 2-methyl-6-all-trans-nonaprenyl-1,4-benzoquinol + CO2 + diphosphate (EC 2.5.1.117; RXN-2761)
   enzyme: homogentisate solanyltransferase, encoded by THHALV10020917M.G, THHALV10020413M.G
5. S-adenosyl-L-methionine + 2-methyl-6-all-trans-nonaprenyl-1,4-benzoquinol => plastoquinol-9 + S-adenosyl-L-homocysteine + H+ (EC 2.1.1.295; RXN-2762)
   enzyme: 2-methyl-6-solanyl-1,4-benzoquinone methyltransferase, encoded by THHALV10006087M.G

Genes (12): THHALV10013322M.G, THHALV10013642M.G, THHALV10004290M.G, THHALV10018674M.G, THHALV10002017M.G, THHALV10018719M.G, THHALV10007715M.G, THHALV10018616M.G, THHALV10007634M.G, THHALV10020917M.G, THHALV10020413M.G, THHALV10006087M.G
